# DDR1
Organism: Equus caballus

Ligands in cell-cell communication lists:
- C1QA: listed by ConnectomeDB2025; inferred from the human pair; PMID 29559654
- COL1A1: listed by ConnectomeDB2025; inferred from the human pair; PMID 16440311, 9659899, 9659900
- COL1A2: listed by ConnectomeDB2025; inferred from the human pair; PMID 16440311, 9659899, 9659900
- COL2A1: listed by ConnectomeDB2025; inferred from the human pair; PMID 9659900
- COL3A1: listed by ConnectomeDB2025; inferred from the human pair; PMID 9659900
- COL4A1: listed by ConnectomeDB2025; inferred from the human pair; PMID 9659900
- COL4A2: listed by ConnectomeDB2025; inferred from the human pair; PMID 9659900
- COL4A3: listed by ConnectomeDB2025; inferred from the human pair; PMID 9659900
- COL4A4: listed by ConnectomeDB2025; inferred from the human pair; PMID 9659900
- COL4A5: listed by ConnectomeDB2025; inferred from the human pair; PMID 9659900
- COL4A6: listed by ConnectomeDB2025; inferred from the human pair; PMID 9659900
- COL5A1: listed by ConnectomeDB2025; inferred from the human pair; PMID 9659900
- COL5A2: listed by ConnectomeDB2025; inferred from the human pair; PMID 9659900
- COL5A3: listed by ConnectomeDB2025; inferred from the human pair; PMID 9659900